1-deoxy-D-xylulose 5-phosphate biosynthesis in Desulfosporosinus orientis DSM 765

Class: Metabolic intermediate biosynthesis. Proteins placed by automatic annotation (unreviewed entries).

Sub-pathway: 1-deoxy-D-xylulose 5-phosphate from D-glyceraldehyde 3-phosphate and pyruvate
Step 1 of 1: 1-deoxy-D-xylulose-5-phosphate synthase (EC 2.2.1.7). Genes: dxs (Desor_1046, G7W874)
  D-glyceraldehyde 3-phosphate + pyruvate + H(+) = 1-deoxy-D-xylulose 5-phosphate + CO2 [RHEA:12605]
